Regulon: Sp_172710_fqon targets
Species: Spinacia oleracea
Database: PlantRegMap
Method: promoter scan with the factor's binding motif, no further support

Genes with the motif in their promoter (268):
Sp_083770_occj, Sp_208231z13339, Sp_208781z15093, Sp_188571z9274, Sp_208611z14607, Sp_150830_pfzh, Sp_031400_cdyg, Sp_048250_sgmx, Sp_207801z12231, Sp_088200_gcqz, Sp_209071z15670, Sp_075440_mero, Sp_208871z15335, Sp_208611z14626, Sp_208341z13714, Sp_145541z5642, Sp_181090_mpgu, Sp_149920_tczp, Sp_036890_xghz, Sp_208741z14823, Sp_080290_oagu, Sp_122360_dtqq, Sp_193781z10002, Sp_054370_dsqe, Sp_119580_rgms,
Sp_175510_neiw, Sp_199690_dikt, Sp_142641z5495, Sp_010660_fyio, Sp_006180_dejj, Sp_153940_jkmf, Sp_027710_xgni, Sp_192780_edtn, Sp_158960_xhke, Sp_209271z16084, Sp_037330_xpsy, Sp_209061z15657, Sp_112760_zdrf, Sp_177870_fmxe, Sp_170840_tgxn, Sp_208731z14796, Sp_211381z17491, Sp_204400_aegm, Sp_208591z14508, Sp_208661z14664, Sp_058980_iapi, Sp_095510_ojid, Sp_163990_pnap, Sp_159880_aaqf, Sp_155570_pcha,
Sp_124760_muxu, Sp_162100_zons, Sp_085991z3055, Sp_210161z16817, Sp_208391z13816, Sp_121300_dukw, Sp_157860_ogpg, Sp_208231z13338, Sp_020120_mfih, Sp_209611z16379, Sp_042700_hcjg, Sp_138540_fcyy, Sp_208821z15245, Sp_124460_ttwo, Sp_039540_qknh, Sp_149710_arqj, Sp_180671z8347, Sp_099411z3589, Sp_208611z14625, Sp_014551z695, Sp_190640_wqrh, Sp_020540_dgeo, Sp_108690_zzkh, Sp_106230_danm, Sp_189731z9500,
Sp_022001z885, Sp_187071z9110, Sp_165950_cjhe, Sp_128720_faon, Sp_026240_zxte, Sp_011040_emjz, Sp_206241z12036, Sp_042710_rffw, Sp_056470_tojo, Sp_039110_qhjf, Sp_081451z2847, Sp_135950_nqsi, Sp_174021z7833, Sp_184051z8818, Sp_152580_qpzj, Sp_036010_jzph, Sp_177190_opod, Sp_008950_ydhg, Sp_163250_jcum, Sp_169060_fqfu, Sp_152570_trzn, Sp_101310_qitr, Sp_208591z14513, Sp_210531z17140, Sp_161760_tpqs,
Sp_076270_kzyq, Sp_085830_fezg, Sp_155500_eufs, Sp_138451z5291, Sp_028520_onti, Sp_078000_hnxy, Sp_173490_ijks, Sp_005910_tcfy, Sp_056720_pgtz, Sp_063760_cifq, Sp_208231z13323, Sp_012271z609, Sp_079560_ckua, Sp_058820_mray, Sp_127090_sroe, Sp_102900_cxxq, Sp_182580_xrot, Sp_066670_eytc, Sp_208071z12745, Sp_104380_perg, Sp_177120_nsow, Sp_013400_qwgu, Sp_137360_taiy, Sp_022490_rtjp, Sp_180320_prhk,
Sp_169300_ectk, Sp_142310_fwnd, Sp_125911z4763, Sp_050210_xoar, Sp_167271z7309, Sp_015240_caiq, Sp_208431z13926, Sp_208391z13877, Sp_043120_kjgz, Sp_188990_czng, Sp_204201z11707, Sp_209581z16333, Sp_000260_hcfi, Sp_167780_haik, Sp_208231z13405, Sp_201790_qekw, Sp_162380_oisd, Sp_167471z7347, Sp_090501z3191, Sp_209261z16051, Sp_210651z17238, Sp_129190_cyzm, Sp_202921z11381, Sp_065130_xsms, Sp_014550_jyjj,
Sp_076890_tmws, Sp_211180_pzxm, Sp_134530_wxzr, Sp_119060_smfy, Sp_087160_xmzu, Sp_132690_fmwh, Sp_097840_txih, Sp_204651z11814, Sp_152020_dpuu, Sp_108280_thfz, Sp_050731z1841, Sp_188710_uatw, Sp_034161z1282, Sp_169310_qxou, Sp_134850_udxp, Sp_115010_emih, Sp_047960_axdg, Sp_208500_wqtm, Sp_037491z1433, Sp_187741z9165, Sp_184810_qjpk, Sp_055730_rfdh, Sp_207801z12230, Sp_063800_epwr, Sp_128311z4876,
Sp_020650_jghu, Sp_068570_tzop, Sp_016940_doda, Sp_209611z16378, Sp_203340_rtyn, Sp_187941z9185, Sp_120870_cuca, Sp_145620_xmrs, Sp_007970_yrnu, Sp_003970_nsfy, Sp_215511z18523, Sp_211261z17420, Sp_021040_conx, Sp_208031z12587, Sp_158520_wtws, Sp_210271z16874, Sp_138510_cind, Sp_164521z6985, Sp_189370_wgct, Sp_115500_xqpu, Sp_209021z15587, Sp_131570_tndc, Sp_190571z9665, Sp_140500_ryiu, Sp_123800_gtqk,
Sp_033731z1227, Sp_122450_neft, Sp_100810_chyc, Sp_126990_fxhq, Sp_209071z15669, Sp_057340_mrdx, Sp_062940_xzqd, Sp_049280_dqke, Sp_185940_dojo, Sp_086560_hutm, Sp_184121z8866, Sp_078540_qgqa, Sp_016590_qhaw, Sp_208071z12744, Sp_189411z9410, Sp_211211z17396, Sp_073100_mtog, Sp_121290_jzdz, Sp_067521z2366, Sp_053061z1922, Sp_079830_iudw, Sp_026110_ncmd, Sp_083830_gphx, Sp_125431z4745, Sp_067030_krrh,
Sp_212420_hyut, Sp_208231z13404, Sp_157801z6408, Sp_077610_eqxc, Sp_148080_dyqr, Sp_103320_izse, Sp_111381z4192, Sp_097360_piko, Sp_135020_cynx, Sp_111070_gdwh, Sp_025620_tiec, Sp_212311z17918, Sp_191190_fwqa, Sp_208851z15289, Sp_159710_jsht, Sp_208571z14408, Sp_208541z14247, Sp_206721z12090, Sp_212701z18043, Sp_108120_yrqd, Sp_191930_rtss, Sp_078590_xwso, Sp_208031z12588, Sp_203311z11552, Sp_203101z11492,
Sp_159610_ppdi, Sp_210351z16993, Sp_146951z5719, Sp_209541z16289, Sp_180671z8346, Sp_160170_eueh, Sp_019900_odkk, Sp_042910_wwfp, Sp_187810_tgdo, Sp_034161z1283, Sp_208481z14094, Sp_010050_yanz, Sp_104440_ptru, Sp_200600_opte, Sp_196750_oacf, Sp_091520_iocj, Sp_204061z11694, Sp_209211z15888
